Glycolysis in Klugiella xanthotipulae

Class: Carbohydrate degradation. Proteins placed by automatic annotation (unreviewed entries).

Sub-pathway: D-glyceraldehyde 3-phosphate and glycerone phosphate from D-glucose
Step 2 of 4: glucose-6-phosphate isomerase (EC 5.3.1.9). Genes: pgi (FB466_2306, A0A543HSP0)
  alpha-D-glucose 6-phosphate = beta-D-fructose 6-phosphate [RHEA:11816]
Step 3 of 4: 6-phosphofructokinase (EC 2.7.1.11). Genes: pfkA (FB466_0239, A0A543I4E2)
  beta-D-fructose 6-phosphate + ATP = beta-D-fructose 1,6-bisphosphate + ADP + H(+) [RHEA:16109]
Step 4 of 4: fructose-bisphosphate aldolase (EC 4.1.2.13). Genes: FB466_1324 (A0A543HXW3)
  beta-D-fructose 1,6-bisphosphate = D-glyceraldehyde 3-phosphate + dihydroxyacetone phosphate [RHEA:14729]

Sub-pathway: D-glyceraldehyde 3-phosphate from glycerone phosphate
Step 1 of 1: triose-phosphate isomerase (EC 5.3.1.1). Genes: tpiA (FB466_2300, A0A543HST9)
  D-glyceraldehyde 3-phosphate = dihydroxyacetone phosphate [RHEA:18585]

Sub-pathway: pyruvate from D-glyceraldehyde 3-phosphate
Step 2 of 5: phosphoglycerate kinase (EC 2.7.2.3). Genes: pgk (FB466_2299, A0A543HSN5)
  (2R)-3-phosphoglycerate + ATP = (2R)-3-phospho-glyceroyl phosphate + ADP [RHEA:14801]
Step 3 of 5: phosphoglycerate mutase (2,3-diphosphoglycerate-dependent) (EC 5.4.2.11); phosphoglycerate mutase (2,3-diphosphoglycerate-independent) (EC 5.4.2.12). Genes: gpmA (FB466_1621, A0A543HYK6)
  (2R)-2-phosphoglycerate = (2R)-3-phosphoglycerate [RHEA:15901]
Step 4 of 5: phosphopyruvate hydratase (EC 4.2.1.11). Genes: eno (FB466_1442, A0A543HXW4)
  (2R)-2-phosphoglycerate = phosphoenolpyruvate + H2O [RHEA:10164]
Step 5 of 5: pyruvate kinase (EC 2.7.1.40). Genes: FB466_2283 (A0A543HSL7)
  pyruvate + ATP = phosphoenolpyruvate + ADP + H(+) [RHEA:18157]
